A KEGG organism pathway
Organism: Solidesulfovibrio carbinolicus (Prokaryotes > Bacteria > Thermodesulfobacteriota > Solidesulfovibrio)
Projected from a reference pathway through KEGG orthologs, so not all of it need apply to this organism.

[Reaction sequence 1 (genes listed for only part of it)]
Step 1: Formaldehyde => Glycerone. Reaction R01440. No gene is listed for this step.
Step 2: Glycerone => Glycerone phosphate. Reaction R01011. No gene is listed for this step.
Step 3: Glycerone phosphate <=> D-Fructose 1,6-bisphosphate. D-Fructose 1,6-bisphosphate <=> Glycerone phosphate + D-Glyceraldehyde 3-phosphate (R01068, EC 4.1.2.13). Catalysed by fructose-bisphosphate aldolase, class II: C3Y92_19605; fructose-bisphosphate aldolase, class I: C3Y92_01955, C3Y92_17365; fructose-bisphosphate aldolase / 2-amino-3,7-dideoxy-D-threo-hept-6-ulosonate synthase: C3Y92_08785, C3Y92_17720.
Step 4: D-Fructose 1,6-bisphosphate => D-Fructose 6-phosphate. D-Fructose 1,6-bisphosphate + H2O <=> D-Fructose 6-phosphate + Orthophosphate (R00762, EC 3.1.3.11). Catalysed by fructose-1,6-bisphosphatase II: glpX (C3Y92_10090); fructose-1,6-bisphosphatase I: C3Y92_10370.

[Further reactions]
* Glycine => L-Serine. 5,10-Methylenetetrahydrofolate + Glycine + H2O <=> Tetrahydrofolate + L-Serine (R00945, EC 2.1.2.1). Catalysed by glycine hydroxymethyltransferase: glyA (C3Y92_02690), glyA (C3Y92_06205).
* D-Glycerate => 2-Phospho-D-glycerate. D-Glycerate + ATP <=> 2-Phospho-D-glycerate + ADP (R08572, EC 2.7.1.165). Catalysed by glycerate 2-kinase: C3Y92_12975.
* 2-Phospho-D-glycerate <=> Phosphoenolpyruvate. 2-Phospho-D-glycerate <=> Phosphoenolpyruvate + H2O (R00658, EC 4.2.1.11). Catalysed by enolase 1/2/3: C3Y92_15205.
* CO2 => Formylmethanofuran. Formylmethanofuran + 2 Oxidized ferredoxin + H2O <=> Methanofuran + 2 Reduced ferredoxin + CO2 + 2 H+ (R03015, EC 1.2.7.12). Catalysed by formylmethanofuran dehydrogenase subunit E: C3Y92_10300, C3Y92_16365.
* Coenzyme M 7-mercaptoheptanoylthreonine-phosphate heterodisulfide => Coenzyme B + Coenzyme M. Coenzyme B + Coenzyme M + 2 Oxidized ferredoxin <=> Coenzyme M 7-mercaptoheptanoylthreonine-phosphate heterodisulfide + 2 Reduced ferredoxin + 2 H+ (R11931, EC 1.8.7.3). Catalysed by heterodisulfide reductase subunit A2: C3Y92_00565, C3Y92_10630; heterodisulfide reductase subunit B2: C3Y92_00560; heterodisulfide reductase subunit C2: C3Y92_00555.
* Coenzyme M 7-mercaptoheptanoylthreonine-phosphate heterodisulfide => Coenzyme B + Coenzyme M. Coenzyme B + Coenzyme M + 2 Coenzyme F420 + 2 Reduced ferredoxin + 2 H+ <=> Coenzyme M 7-mercaptoheptanoylthreonine-phosphate heterodisulfide + 2 Reduced coenzyme F420 + 2 Oxidized ferredoxin (R11928, EC 1.8.98.4). Catalysed by heterodisulfide reductase subunit A2: C3Y92_00565, C3Y92_10630; heterodisulfide reductase subunit B2: C3Y92_00560; heterodisulfide reductase subunit C2: C3Y92_00555.
* Coenzyme M 7-mercaptoheptanoylthreonine-phosphate heterodisulfide => Coenzyme B + Coenzyme M. Coenzyme B + Coenzyme M + 2 Reduced ferredoxin + 2 H+ <=> Coenzyme M 7-mercaptoheptanoylthreonine-phosphate heterodisulfide + 2 Oxidized ferredoxin + 2 Hydrogen (R11943, EC 1.8.98.5). Catalysed by heterodisulfide reductase subunit A2: C3Y92_00565, C3Y92_10630; heterodisulfide reductase subunit B2: C3Y92_00560; heterodisulfide reductase subunit C2: C3Y92_00555; F420-non-reducing hydrogenase iron-sulfur subunit: C3Y92_00570.
* Coenzyme M 7-mercaptoheptanoylthreonine-phosphate heterodisulfide => Coenzyme B + Coenzyme M. Coenzyme B + Coenzyme M + 2 Reduced ferredoxin + 2 CO2 + 2 H+ <=> Coenzyme M 7-mercaptoheptanoylthreonine-phosphate heterodisulfide + 2 Oxidized ferredoxin + 2 Formate (R11944, EC 1.8.98.6). Catalysed by heterodisulfide reductase subunit A2: C3Y92_00565, C3Y92_10630; heterodisulfide reductase subunit B2: C3Y92_00560; heterodisulfide reductase subunit C2: C3Y92_00555; F420-non-reducing hydrogenase iron-sulfur subunit: C3Y92_00570.
* Acetate <=> Acetyl-CoA. ATP + Acetate + CoA <=> AMP + Diphosphate + Acetyl-CoA (R00235, EC 6.2.1.1). Catalysed by acetyl-CoA synthetase: acs (C3Y92_08090), C3Y92_09050, acs (C3Y92_17095).
* (2R)-O-Phospho-3-sulfolactate => (2R)-3-Sulfolactate. (2R)-O-Phospho-3-sulfolactate + H2O <=> (2R)-3-Sulfolactate + Orthophosphate (R05789, EC 3.1.3.71). Catalysed by 2-phosphosulfolactate phosphatase: C3Y92_01040.
* D-Fructose 6-phosphate => D-Fructose 1,6-bisphosphate. ATP + D-Fructose 6-phosphate <=> ADP + D-Fructose 1,6-bisphosphate (R00756, EC 2.7.1.11). Catalysed by 6-phosphofructokinase 1: C3Y92_03630, C3Y92_15425.
* O-Phospho-L-serine => L-Serine. O-Phospho-L-serine + H2O <=> L-Serine + Orthophosphate (R00582, EC 3.1.3.3). Catalysed by phosphoserine phosphatase: serB (C3Y92_05395).
* CO2 <=> CO. CO + H2O + 2 Oxidized ferredoxin <=> CO2 + 2 Reduced ferredoxin + 2 H+ (R07157, EC 1.2.7.4). Catalysed by anaerobic carbon-monoxide dehydrogenase catalytic subunit: cooS (C3Y92_11905).
* L-Serine => 5,10-Methylenetetrahydromethanopterin. L-Serine + 5,6,7,8-Tetrahydromethanopterin <=> 5,10-Methylenetetrahydromethanopterin + Glycine + H2O (R09099, EC 2.1.2.1). Catalysed by glycine hydroxymethyltransferase: glyA.
* 2-Phospho-D-glycerate <=> 3-Phospho-D-glycerate (R01518, EC 5.4.2.11, 5.4.2.12). Catalysed by 2,3-bisphosphoglycerate-dependent phosphoglycerate mutase: C3Y92_06485; 2,3-bisphosphoglycerate-independent phosphoglycerate mutase: C3Y92_11730; 2,3-bisphosphoglycerate-independent phosphoglycerate mutase: C3Y92_13270.
* Formate => CO2. Formate + NAD+ <=> H+ + CO2 + NADH (R00519, EC 1.17.1.9). Catalysed by formate dehydrogenase major subunit: C3Y92_09255, fdnG (C3Y92_09260), C3Y92_13705, fdnG (C3Y92_13710); formate dehydrogenase iron-sulfur subunit: C3Y92_09265, C3Y92_13715.
* CO2 => Formate. CO2 + Hydrogen <=> Formate (R12754, EC 1.17.98.5, 1.17.98.-). Catalysed by iron hydrogenase HydA2: C3Y92_01375; FeS-containing electron transfer protein: C3Y92_01370.
* Formylmethanofuran => Formate. Formylmethanofuran + H2O <=> Formate + Methanofuran (R08060, EC 1.2.7.12). Catalysed by formylmethanofuran dehydrogenase subunit E: C3Y92_10300, C3Y92_16365.
* Pyruvate => Phosphoenolpyruvate. ATP + Pyruvate + H2O <=> AMP + Phosphoenolpyruvate + Orthophosphate (R00199, EC 2.7.9.2). Catalysed by pyruvate, water dikinase: C3Y92_01910, C3Y92_03290, C3Y92_04490, C3Y92_12885.

Name of this pathway: Methane metabolism - Solidesulfovibrio carbinolicus
KEGG pathway dcb00680
Class: Metabolism > Energy metabolism
